One subsystem of EMBL GEMs Thermodesulfatator autotrophicus S606, a genome-scale metabolic model of Thermodesulfatator autotrophicus S606: 3 reactions.
The model file names no subsystems; reactions are grouped by the subsystem or pathway that their identifiers have in BiGG, VMH, KEGG or MetaCyc, so a group may be only a fragment of its pathway.

1. Glyoxalate carboligase, EC 4.1.1.47
   2 Glyoxylate + H+ -> CO2 + 2 Hydroxy 3 oxopropanoate  (cytosol)

2. 2 hydroxy 3 oxopropionate reductase  NAD, EC 1.1.1, 1.1.1.60
   (R)-Glycerate + NAD+ <-> H+ + NADH + 2 Hydroxy 3 oxopropanoate  (cytosol)

3. Methyl cis aconitase
   2-Methylcitrate <-> Methylisocitrate  (cytosol)

Subsystem: Carbohydrates and related molecules